chlorogenic acid biosynthesis I

Organism: Calotropis gigantea
Source: CgiganteaCyc enzyme list, placed on PMN pathways by enzyme name (computationally predicted pathway/genome database)

Identifier: PWY-6039
Pathway class: Cinnamate Biosynthesis
Linked pathways: (E)-4-coumaroyl-CoA -> phenylpropanoid biosynthesis, initial reactions
Evidence in the reference record: computational

Summary (from the reference record of this pathway):
Chlorogenic acids (CGAs) are a group of soluble phenolic compounds that are produced by a variety of plants, including Coffea canephora (robusta coffee). CGAs include esters formed between certain hydroxycinnamic acids and quinate or its derivative shikimate. The most common CGA compound is 5-caffeoylquinate (5-CQA) [PMID 17333503]. Other main groups of CGAs identified in green coffee beans include other CQA isomers, as well as dicaffeoylquinic and feruloylquinic acid isomers [PMID 12861362]. CGAs fulfil various physiological roles in plants. For example, they are known to be involved in the protection of plants from abiotic stresses such as UV damage and in increased resistance to bacterial infections [PMID 15107863]. Biosynthesis of 5-CQA can be catalyzed by the cytochrome P450 enzyme, CYP98A36. However, that enzyme can only hydroxylate the chlorogenic acid precursor 4-coumaroyl quinate. Another enzyme, CYP98A35, is able to metabolize both 4-coumaroyl quinate and 4-coumaroylshikimate with the same efficiency. CGA biosynthesis and accumulation occurred mainly in the shoot tip and in the phloem of the vascular bundles. The biosynthetic activity of chlorogenic acids was clearly reduced in ripening and ripe seeds, especially in Coffea canephora [PMID 18069248]. An alternate pathway for CGA biosynthesis is described in chlorogenic acid biosynthesis II.

Reaction steps:
1. L-quinate + (E)-4-coumaroyl-CoA => trans-5-O-(4-coumaroyl)-D-quinate + coenzyme A (EC 2.3.1.133; RXN-2601)
   enzyme: hydroxycinnamoyl-CoA quinate hydroxycinnamoyltransferase, encoded by CAL_G013684
2. shikimate + (E)-4-coumaroyl-CoA => 4-coumaroylshikimate + coenzyme A (EC 2.3.1.133; 2.3.1.133-RXN)
   enzyme: shikimate O-hydroxycinnamoyltransferase, encoded by CAL_G011835, CAL_G002365, CAL_G015379, CAL_G004948, CAL_G002626, CAL_G010656
3. 4-coumaroylshikimate + NADPH + dioxygen + H+ => 5-O-caffeoylshikimate + NADP+ + H2O (EC 1.14.13.36; RXN-2581)
   enzyme: p-coumaroyl ester 3'-hydroxylase, encoded by CAL_G005663, CAL_G013747, CAL_G007085
4. 5-O-caffeoylshikimate + coenzyme A => (E)-caffeoyl-CoA + shikimate (EC 2.3.1; RXN-2621)
   no enzyme is linked to this step in the database
5. H+ + trans-5-O-(4-coumaroyl)-D-quinate + dioxygen + NADPH => chlorogenate + H2O + NADP+ (EC 1.14.13.36; 1.14.13.36-RXN)
   enzyme: trans-5-O-(4-coumaroyl)-D-quinate,NADPH:oxygen oxidoreductase (3-hydroxylating), encoded by CAL_G009175, CAL_G005663, CAL_G018090, CAL_G009176, CAL_G013747, CAL_G007085, CAL_G007084
   follows step 1
6. chlorogenate + coenzyme A <=> (E)-caffeoyl-CoA + L-quinate (EC 2.3.1; RXN-2622)
   no enzyme is linked to this step in the database
7. S-adenosyl-L-methionine + (E)-caffeoyl-CoA => H+ + feruloyl-CoA + S-adenosyl-L-homocysteine (EC 2.1.1.104; CAFFEOYL-COA-O-METHYLTRANSFERASE-RXN)
   enzyme: caffeoyl-CoA O-methyltransferase, encoded by CAL_G002801, CAL_G000957, CAL_G000953, CAL_G000954, CAL_G015580, CAL_G000955, CAL_G000956
   follows step 4

Genes (21): CAL_G013684, CAL_G011835, CAL_G002365, CAL_G015379, CAL_G004948, CAL_G002626, CAL_G010656, CAL_G005663, CAL_G013747, CAL_G007085, CAL_G009175, CAL_G018090, CAL_G009176, CAL_G007084, CAL_G002801, CAL_G000957, CAL_G000953, CAL_G000954, CAL_G015580, CAL_G000955, CAL_G000956
